Organism: Oryza sativa ssp. japonica
Source: MapMan bin assignment (PLAZA 5.0)

Genes assigned to this bin (2):
- LOC4344300 (eukaryotic translation initiation factor 2 subunit beta)
- LOC4332744 (eukaryotic translation initiation factor 2 subunit beta)

MapMan bin: Protein biosynthesis > translation initiation > Pre-Initiation Complex (PIC) module > eIF2 Met-tRNA binding factor activity > eIF2 Met-tRNA binding factor complex > component eIF2-beta
Identifier: 17.4.1.2.1.2
Parent bin: Protein biosynthesis > translation initiation > Pre-Initiation Complex (PIC) module > eIF2 Met-tRNA binding factor activity > eIF2 Met-tRNA binding factor complex
